Peptidyl-diphthamide biosynthesis in Plasmodium berghei ANKA

Class: Protein modification. Proteins placed by automatic annotation (unreviewed entries).

Member: 2-(3-amino-3-carboxypropyl)histidine synthase (EC 2.5.1.108). Genes: PBANKA_1028900 (A0A509AK17)
  L-histidyl-[translation elongation factor 2] + S-adenosyl-L-methionine = 2-[(3S)-amino-3-carboxypropyl]-L-histidyl-[translation elongation factor 2] + S-methyl-5'-thioadenosine + H(+) [RHEA:36783]
Member: diphthine methyl ester synthase (EC 2.1.1.314). Genes: PBANKA_1207300 (A0A509AQ08)
  2-[(3S)-amino-3-carboxypropyl]-L-histidyl-[translation elongation factor 2] + 4 S-adenosyl-L-methionine = diphthine methyl ester-[translation elongation factor 2] + 4 S-adenosyl-L-homocysteine + 3 H(+) [RHEA:42652]
Other members. Genes: PBANKA_1015200 (A0A509AMS3)
